# Cytoskeleton organisation > microtubular network > microtubule Tubulin heterodimer formation > Augmin gamma-Tubulin Ring Complex recruiting complex > accessory component EDE1

Organism: Quercus lobata
Source: MapMan bin assignment (PLAZA 5.0)

Genes assigned to this bin (1):
- EDE1 (ENDOSPERM DEFECTIVE protein (DUF566))

Identifier: 20.1.2.2.9
Parent bin: Cytoskeleton organisation > microtubular network > microtubule Tubulin heterodimer formation > Augmin gamma-Tubulin Ring Complex recruiting complex
